Organism: Magnetococcus marinus MC-1. Proteins placed by automatic annotation (unreviewed entries).

Sub-pathway: L-cysteine from L-serine
Step 2 of 2: cysteine synthase (EC 2.5.1.47). Genes: Mmc1_2102 (A0L9G0)
  O-acetyl-L-serine + hydrogen sulfide = L-cysteine + acetate [RHEA:14829]

Pathway: L-cysteine biosynthesis (amino-acid biosynthesis) in Magnetococcus marinus MC-1.
